Gluconeogenesis in Staphylococcus lloydii

Class: Carbohydrate biosynthesis. Proteins placed by automatic annotation (unreviewed entries).

Member: fructose-bisphosphatase (EC 3.1.3.11). Genes: fbp (ISP08_02475, A0A7T1B0Q7)
  beta-D-fructose 1,6-bisphosphate + H2O = beta-D-fructose 6-phosphate + phosphate [RHEA:11064]
Member: glucose-6-phosphate isomerase (EC 5.3.1.9). Genes: pgi (ISP08_09115, A0A7T1AYK4)
  alpha-D-glucose 6-phosphate = beta-D-fructose 6-phosphate [RHEA:11816]
Member: triose-phosphate isomerase (EC 5.3.1.1). Genes: tpiA (ISP08_09885, A0A7T1AYV2)
  D-glyceraldehyde 3-phosphate = dihydroxyacetone phosphate [RHEA:18585]
Member: phosphoenolpyruvate carboxykinase (ATP) (EC 4.1.1.49). Genes: pckA (ISP08_05355, A0A7T1B1S0)
  oxaloacetate + ATP = phosphoenolpyruvate + ADP + CO2 [RHEA:18617]
Member: L-serine ammonia-lyase (EC 4.3.1.17). Genes: sdaAB (ISP08_07990, A0A7T1F8T3)
  L-serine = pyruvate + NH4(+) [RHEA:19169]
